One subsystem of 2041840.3 (emmamglass/ProbioticsAndWomensHealth), a genome-scale metabolic model of Galactobacillus timonensis: 10 reactions and 7 genes.
The model file names no subsystems; reactions are grouped by the subsystem or pathway that their identifiers have in BiGG, VMH, KEGG or MetaCyc, so a group may be only a fragment of its pathway.
Identifiers like abae:CL176_07285 are KEGG genes, often of other species, which seem to stand in for this genome's matching genes.

reaction | equation | compartment | EC | gene rule | PMID
Pyridoxine:oxygen oxidoreductase (deaminating) | Pyridoxol + O2 => Pyridoxal + H2O2 | cytosol | 1.1.3.12, 1.4.3.5 | abae:CL176_07285 or cew:EKH84_20920 | -
PYRIDOXINE-4-DEHYDROGENASE-RXN | NADP + Pyridoxol <=> NADPH + H+ + Pyridoxal | cytosol | 1.1.1.65 | bur:Bcep18194_B2855 or rru:Rru_A1059 | -
Rxnbwi-11.D | ATP + Pyridoxal <=> ADP + Pyridoxal phosphate + H+ | cytosol | 2.7.1.35 | bprm:CL3_16200 | -
Pyridoxamine:oxygen oxidoreductase (deaminating) | PM + H2O + O2 => NH3 + H2O2 + Pyridoxal | cytosol | 1.4.3.5 | abae:CL176_07285 or cew:EKH84_20920 | -
O-Phospho-4-hydroxy-L-threonine phospho-lyase (adding water) | 4-(Phosphonooxy)-threonine + H2O => 4-Hydroxy-L-threonine + Phosphate | cytosol | 4.2.3.1 | dfg:B0537_06610 | -
2.7.1.35 (Plastidal) | ATP + Pyridoxol <=> ADP + H+ + Pyridoxine phosphate | cytosol | 2.7.1.-, 2.7.1.35 | bprm:CL3_16200 | -
1.4.3.5 (Plastidal) | Pyridoxine phosphate + O2 => Pyridoxal phosphate + H2O2 | cytosol | 1.4.3.5 | abae:CL176_07285 or cew:EKH84_20920 | -
2.7.1.35 (Plastidal) | ATP + PM <=> ADP + H+ + Pyridoxamine phosphate | cytosol | 2.7.1.35 | bprm:CL3_16200 | -
1.4.3.5 (Plastidal) | Pyridoxamine phosphate + H2O + O2 => NH3 + Pyridoxal phosphate + H2O2 | cytosol | 1.4.3.5 | abae:CL176_07285 or cew:EKH84_20920 | -
O-Phospho-4-hydroxy-L-threonine:2-oxoglutarate aminotransferase | 4-(Phosphonooxy)-threonine + 2-Oxoglutarate <=> 2-Oxo-3-hydroxy-4-phosphobutanoate + L-Glutamate | cytosol | 2.6.1.52 | fpla:A4U99_03605 | -

Subsystem: Vitamin B6 metabolism